Organism: Carica papaya
Source: PlantRegMap
Method: promoter motif matches that lie in conserved elements or pass the FunTFBS conservation filter

Targets with a functional binding site (FunTFBS) (50):
evm.TU.supercontig_0.46, evm.TU.supercontig_1.310, evm.TU.supercontig_106.3, evm.TU.supercontig_119.7, evm.TU.supercontig_119.90, evm.TU.supercontig_126.4, evm.TU.supercontig_146.7, evm.TU.supercontig_158.10, evm.TU.supercontig_162.28, evm.TU.supercontig_169.16, evm.TU.supercontig_19.259, evm.TU.supercontig_19.85, evm.TU.supercontig_21.230, evm.TU.supercontig_223.13, evm.TU.supercontig_2357.1, evm.TU.supercontig_26.114, evm.TU.supercontig_27.180, evm.TU.supercontig_27.181, evm.TU.supercontig_3.187, evm.TU.supercontig_3.79, evm.TU.supercontig_33.18, evm.TU.supercontig_34.205, evm.TU.supercontig_36.42, evm.TU.supercontig_36.47, evm.TU.supercontig_394.3,
evm.TU.supercontig_4.92, evm.TU.supercontig_41.30, evm.TU.supercontig_42.150, evm.TU.supercontig_43.80, evm.TU.supercontig_46.113, evm.TU.supercontig_48.152, evm.TU.supercontig_48.194, evm.TU.supercontig_48.202, evm.TU.supercontig_485.3, evm.TU.supercontig_5.292, evm.TU.supercontig_52.81, evm.TU.supercontig_53.152, evm.TU.supercontig_56.86, evm.TU.supercontig_58.109, evm.TU.supercontig_58.39, evm.TU.supercontig_6.211, evm.TU.supercontig_60.88, evm.TU.supercontig_71.63, evm.TU.supercontig_714.5, evm.TU.supercontig_739.1, evm.TU.supercontig_77.77, evm.TU.supercontig_82.73, evm.TU.supercontig_87.108, evm.TU.supercontig_9.120, evm.TU.supercontig_996.1

Targets with a motif in a conserved element (390):
evm.TU.contig_30110, evm.TU.contig_30355, evm.TU.supercontig_0.194, evm.TU.supercontig_1.139, evm.TU.supercontig_1.171, evm.TU.supercontig_1.172, evm.TU.supercontig_1.248, evm.TU.supercontig_1.26, evm.TU.supercontig_1.313, evm.TU.supercontig_1.358, evm.TU.supercontig_1.377, evm.TU.supercontig_1.83, evm.TU.supercontig_1.99, evm.TU.supercontig_10.117, evm.TU.supercontig_10.21, evm.TU.supercontig_10.231, evm.TU.supercontig_1016.1, evm.TU.supercontig_103.45, evm.TU.supercontig_103.74, evm.TU.supercontig_103.89, evm.TU.supercontig_104.100, evm.TU.supercontig_104.34, evm.TU.supercontig_104.64, evm.TU.supercontig_1057.1, evm.TU.supercontig_106.102,
evm.TU.supercontig_106.15, evm.TU.supercontig_107.55, evm.TU.supercontig_1097.1, evm.TU.supercontig_11.131, evm.TU.supercontig_11.85, evm.TU.supercontig_110.20, evm.TU.supercontig_110.27, evm.TU.supercontig_111.25, evm.TU.supercontig_111.43, evm.TU.supercontig_112.26, evm.TU.supercontig_113.12, evm.TU.supercontig_113.70, evm.TU.supercontig_114.51, evm.TU.supercontig_1155.2, evm.TU.supercontig_116.5, evm.TU.supercontig_116.7, evm.TU.supercontig_117.11, evm.TU.supercontig_117.34, evm.TU.supercontig_117.50, evm.TU.supercontig_1175.1, evm.TU.supercontig_119.94, evm.TU.supercontig_122.9, evm.TU.supercontig_124.31, evm.TU.supercontig_125.41, evm.TU.supercontig_126.37,
evm.TU.supercontig_128.23, evm.TU.supercontig_128.26, evm.TU.supercontig_128.50, evm.TU.supercontig_129.32, evm.TU.supercontig_129.39, evm.TU.supercontig_129.53, evm.TU.supercontig_13.107, evm.TU.supercontig_13.132, evm.TU.supercontig_13.147, evm.TU.supercontig_13.159, evm.TU.supercontig_13.193, evm.TU.supercontig_13.210, evm.TU.supercontig_13.260, evm.TU.supercontig_13.68, evm.TU.supercontig_130.10, evm.TU.supercontig_130.22, evm.TU.supercontig_130.50, evm.TU.supercontig_130.76, evm.TU.supercontig_131.44, evm.TU.supercontig_131.71, evm.TU.supercontig_131.89, evm.TU.supercontig_132.9, evm.TU.supercontig_138.38, evm.TU.supercontig_138.41, evm.TU.supercontig_139.80,
evm.TU.supercontig_14.123, evm.TU.supercontig_14.150, evm.TU.supercontig_14.196, evm.TU.supercontig_14.207, evm.TU.supercontig_14.92, evm.TU.supercontig_140.16, evm.TU.supercontig_140.38, evm.TU.supercontig_140.49, evm.TU.supercontig_141.17, evm.TU.supercontig_142.16, evm.TU.supercontig_146.62, evm.TU.supercontig_147.12, evm.TU.supercontig_147.32, evm.TU.supercontig_148.26, evm.TU.supercontig_15.140, evm.TU.supercontig_15.30, evm.TU.supercontig_15.74, evm.TU.supercontig_151.13, evm.TU.supercontig_151.14, evm.TU.supercontig_1515.1, evm.TU.supercontig_152.41, evm.TU.supercontig_152.45, evm.TU.supercontig_152.51, evm.TU.supercontig_152.61, evm.TU.supercontig_157.6,
evm.TU.supercontig_157.61, evm.TU.supercontig_159.15, evm.TU.supercontig_159.6, evm.TU.supercontig_16.129, evm.TU.supercontig_16.136, evm.TU.supercontig_16.74, evm.TU.supercontig_162.47, evm.TU.supercontig_162.7, evm.TU.supercontig_165.9, evm.TU.supercontig_169.50, evm.TU.supercontig_170.26, evm.TU.supercontig_171.3, evm.TU.supercontig_173.6, evm.TU.supercontig_1744.1, evm.TU.supercontig_178.9, evm.TU.supercontig_18.161, evm.TU.supercontig_180.3, evm.TU.supercontig_180.30, evm.TU.supercontig_180.31, evm.TU.supercontig_181.13, evm.TU.supercontig_1815.2, evm.TU.supercontig_1843.2, evm.TU.supercontig_1867.2, evm.TU.supercontig_19.134, evm.TU.supercontig_19.53,
evm.TU.supercontig_191.3, evm.TU.supercontig_193.12, evm.TU.supercontig_198.19, evm.TU.supercontig_198.35, evm.TU.supercontig_198.41, evm.TU.supercontig_2.118, evm.TU.supercontig_2.228, evm.TU.supercontig_2.229, evm.TU.supercontig_2.230, evm.TU.supercontig_2.286, evm.TU.supercontig_2.370, evm.TU.supercontig_2.394, evm.TU.supercontig_20.192, evm.TU.supercontig_20.220, evm.TU.supercontig_20.223, evm.TU.supercontig_20.224, evm.TU.supercontig_20.72, evm.TU.supercontig_200.4, evm.TU.supercontig_201.9, evm.TU.supercontig_202.8, evm.TU.supercontig_207.13, evm.TU.supercontig_208.5, evm.TU.supercontig_209.1, evm.TU.supercontig_209.32, evm.TU.supercontig_211.27,
evm.TU.supercontig_213.11, evm.TU.supercontig_214.15, evm.TU.supercontig_214.8, evm.TU.supercontig_222.4, evm.TU.supercontig_223.9, evm.TU.supercontig_228.1, evm.TU.supercontig_229.10, evm.TU.supercontig_2293.2, evm.TU.supercontig_23.11, evm.TU.supercontig_23.156, evm.TU.supercontig_2332.1, evm.TU.supercontig_2396.1, evm.TU.supercontig_245.7, evm.TU.supercontig_247.4, evm.TU.supercontig_249.12, evm.TU.supercontig_249.16, evm.TU.supercontig_25.136, evm.TU.supercontig_25.147, evm.TU.supercontig_25.187, evm.TU.supercontig_25.19, evm.TU.supercontig_25.65, evm.TU.supercontig_25.69, evm.TU.supercontig_257.4, evm.TU.supercontig_26.105, evm.TU.supercontig_26.112,
evm.TU.supercontig_26.14, evm.TU.supercontig_26.181, evm.TU.supercontig_26.190, evm.TU.supercontig_26.206, evm.TU.supercontig_26.218, evm.TU.supercontig_26.276, evm.TU.supercontig_26.297, evm.TU.supercontig_26.40, evm.TU.supercontig_26.65, evm.TU.supercontig_26.82, evm.TU.supercontig_2673.1, evm.TU.supercontig_27.238, evm.TU.supercontig_27.254, evm.TU.supercontig_27.76, evm.TU.supercontig_27.92, evm.TU.supercontig_273.4, evm.TU.supercontig_28.118, evm.TU.supercontig_285.5, evm.TU.supercontig_29.47, evm.TU.supercontig_29.63, evm.TU.supercontig_29.66, evm.TU.supercontig_3.117, evm.TU.supercontig_3.184, evm.TU.supercontig_3.245, evm.TU.supercontig_3.342,
evm.TU.supercontig_3.354, evm.TU.supercontig_3.402, evm.TU.supercontig_3.408, evm.TU.supercontig_3.454, evm.TU.supercontig_3.512, evm.TU.supercontig_3.69, evm.TU.supercontig_30.114, evm.TU.supercontig_30.33, evm.TU.supercontig_30.45, evm.TU.supercontig_30.54, evm.TU.supercontig_31.37, evm.TU.supercontig_31.41, evm.TU.supercontig_31.66, evm.TU.supercontig_33.119, evm.TU.supercontig_33.190, evm.TU.supercontig_33.207, evm.TU.supercontig_33.23, evm.TU.supercontig_332.1, evm.TU.supercontig_332.7, evm.TU.supercontig_34.117, evm.TU.supercontig_34.170, evm.TU.supercontig_34.171, evm.TU.supercontig_34.186, evm.TU.supercontig_34.20, evm.TU.supercontig_341.2,
evm.TU.supercontig_344.2, evm.TU.supercontig_35.28, evm.TU.supercontig_36.127, evm.TU.supercontig_36.131, evm.TU.supercontig_36.176, evm.TU.supercontig_36.186, evm.TU.supercontig_36.201, evm.TU.supercontig_36.75, evm.TU.supercontig_36.8, evm.TU.supercontig_36.89, evm.TU.supercontig_365.7, evm.TU.supercontig_367.1, evm.TU.supercontig_37.116, evm.TU.supercontig_37.120, evm.TU.supercontig_38.64, evm.TU.supercontig_389.2, evm.TU.supercontig_39.79, evm.TU.supercontig_390.2, evm.TU.supercontig_4.145, evm.TU.supercontig_42.12, evm.TU.supercontig_42.122, evm.TU.supercontig_42.165, evm.TU.supercontig_43.154, evm.TU.supercontig_44.108, evm.TU.supercontig_44.119,
evm.TU.supercontig_44.5, evm.TU.supercontig_45.35, evm.TU.supercontig_452.2, evm.TU.supercontig_46.30, evm.TU.supercontig_46.57, evm.TU.supercontig_46.89, evm.TU.supercontig_48.16, evm.TU.supercontig_48.208, evm.TU.supercontig_48.210, evm.TU.supercontig_48.35, evm.TU.supercontig_48.65, evm.TU.supercontig_48.85, evm.TU.supercontig_49.68, evm.TU.supercontig_49.84, evm.TU.supercontig_490.2, evm.TU.supercontig_5.110, evm.TU.supercontig_5.132, evm.TU.supercontig_5.227, evm.TU.supercontig_5.285, evm.TU.supercontig_5.34, evm.TU.supercontig_5.71, evm.TU.supercontig_50.140, evm.TU.supercontig_50.141, evm.TU.supercontig_50.144, evm.TU.supercontig_50.76,
evm.TU.supercontig_507.1, evm.TU.supercontig_52.160, evm.TU.supercontig_52.78, evm.TU.supercontig_53.128, evm.TU.supercontig_54.66, evm.TU.supercontig_540.2, evm.TU.supercontig_55.115, evm.TU.supercontig_55.125, evm.TU.supercontig_55.147, evm.TU.supercontig_55.94, evm.TU.supercontig_55.95, evm.TU.supercontig_56.77, evm.TU.supercontig_56.82, evm.TU.supercontig_589.2, evm.TU.supercontig_59.101, evm.TU.supercontig_59.67, evm.TU.supercontig_59.90, evm.TU.supercontig_6.108, evm.TU.supercontig_6.129, evm.TU.supercontig_6.171, evm.TU.supercontig_6.181, evm.TU.supercontig_6.182, evm.TU.supercontig_6.183, evm.TU.supercontig_6.225, evm.TU.supercontig_6.227,
evm.TU.supercontig_6.260, evm.TU.supercontig_6.303, evm.TU.supercontig_6.305, evm.TU.supercontig_6.380, evm.TU.supercontig_6.401, evm.TU.supercontig_6.409, evm.TU.supercontig_60.12, evm.TU.supercontig_601.2, evm.TU.supercontig_62.125, evm.TU.supercontig_62.148, evm.TU.supercontig_62.22, evm.TU.supercontig_62.45, evm.TU.supercontig_62.82, evm.TU.supercontig_64.127, evm.TU.supercontig_64.9, evm.TU.supercontig_64.91, evm.TU.supercontig_64.93, evm.TU.supercontig_65.55, evm.TU.supercontig_65.56, evm.TU.supercontig_66.44, evm.TU.supercontig_66.58, evm.TU.supercontig_66.98, evm.TU.supercontig_67.88, evm.TU.supercontig_69.60, evm.TU.supercontig_7.91,
evm.TU.supercontig_70.47, evm.TU.supercontig_70.62, evm.TU.supercontig_70.84, evm.TU.supercontig_700.5, evm.TU.supercontig_71.17, evm.TU.supercontig_71.18, evm.TU.supercontig_71.38, evm.TU.supercontig_71.48, evm.TU.supercontig_718.2, evm.TU.supercontig_73.30, evm.TU.supercontig_74.62, evm.TU.supercontig_75.68, evm.TU.supercontig_756.3, evm.TU.supercontig_77.33, evm.TU.supercontig_77.71, evm.TU.supercontig_776.3, evm.TU.supercontig_78.23, evm.TU.supercontig_785.2, evm.TU.supercontig_79.11, evm.TU.supercontig_8.185, evm.TU.supercontig_8.292, evm.TU.supercontig_8.43, evm.TU.supercontig_80.116, evm.TU.supercontig_80.58, evm.TU.supercontig_80.68,
evm.TU.supercontig_80.76, evm.TU.supercontig_80.93, evm.TU.supercontig_81.100, evm.TU.supercontig_81.133, evm.TU.supercontig_81.149, evm.TU.supercontig_81.17, evm.TU.supercontig_81.34, evm.TU.supercontig_81.81, evm.TU.supercontig_82.32, evm.TU.supercontig_82.4, evm.TU.supercontig_82.5, evm.TU.supercontig_82.63, evm.TU.supercontig_83.41, evm.TU.supercontig_84.40, evm.TU.supercontig_85.130, evm.TU.supercontig_85.4, evm.TU.supercontig_85.56, evm.TU.supercontig_87.35, evm.TU.supercontig_87.60, evm.TU.supercontig_87.63, evm.TU.supercontig_9.113, evm.TU.supercontig_9.162, evm.TU.supercontig_9.206, evm.TU.supercontig_9.388, evm.TU.supercontig_90.60,
evm.TU.supercontig_90.69, evm.TU.supercontig_909.1, evm.TU.supercontig_91.18, evm.TU.supercontig_93.16, evm.TU.supercontig_932.3, evm.TU.supercontig_94.15, evm.TU.supercontig_94.57, evm.TU.supercontig_95.63, evm.TU.supercontig_961.1, evm.TU.supercontig_97.13, evm.TU.supercontig_97.28, evm.TU.supercontig_97.62, evm.TU.supercontig_99.40, evm.TU.supercontig_999.3, gevm.TU.contig_24654.2

Regulon: evm.TU.supercontig_26.186 targets
